Tricarboxylic acid cycle in Stieleria marina

Class: Carbohydrate metabolism. Proteins placed by automatic annotation (unreviewed entries).

Sub-pathway: (S)-malate from fumarate
Step 1 of 1: fumarate hydratase (EC 4.2.1.2). Genes: fumC (K239x_20550, A0A517NSJ3)
  (S)-malate = fumarate + H2O [RHEA:12460]

Sub-pathway: isocitrate from oxaloacetate
Step 1 of 2: citrate synthase (unknown stereospecificity) (EC 2.3.3.16); citrate (Si)-synthase (EC 2.3.3.1). Genes: gltA2 (K239x_58750, A0A517P3A7)
  oxaloacetate + acetyl-CoA + H2O = citrate + CoA + H(+) [RHEA:16845]
Step 2 of 2: aconitate hydratase (EC 4.2.1.3); 2-methylisocitrate dehydratase (EC 4.2.1.99). Genes: acn (K239x_15040, A0A517NR10)
  citrate = D-threo-isocitrate [RHEA:10336]
  (2S,3R)-3-hydroxybutane-1,2,3-tricarboxylate = 2-methyl-cis-aconitate + H2O [RHEA:17941]

Sub-pathway: succinate from succinyl-CoA (ligase route)
Step 1 of 1: succinate--CoA ligase (ADP-forming) (EC 6.2.1.5); succinate--CoA ligase (GDP-forming) (EC 6.2.1.4). Genes: sucD_1 (K239x_20280, A0A517NSG6), sucC (K239x_20270, A0A517NSI4)
  succinate + ATP + CoA = succinyl-CoA + ADP + phosphate [RHEA:17661]
  GTP + succinate + CoA = succinyl-CoA + GDP + phosphate [RHEA:22120]
